Organism: Arabidopsis thaliana
Source: MapMan bin assignment (Mercator4 X4, Ensembl Plants 39)

Plastidial pyruvate dehydrogenase complex (1):
- LPD1 (lipoamide dehydrogenase 1)

Synthetase (1):
- ACS (acetyl-CoA synthetase)

Decarboxylase (1):
- AT4G04320 (malonyl-CoA decarboxylase family protein)

MapMan bin: Lipid metabolism > fatty acid synthesis > acetyl-CoA generation
Identifier: 5.1.3
Parent bin: Lipid metabolism > fatty acid synthesis
Child terms with annotated genes: Lipid metabolism > fatty acid synthesis > acetyl-CoA generation > plastidial pyruvate dehydrogenase complex (1); Lipid metabolism > fatty acid synthesis > acetyl-CoA generation > acetyl-CoA synthetase (1); Lipid metabolism > fatty acid synthesis > acetyl-CoA generation > malonyl-CoA decarboxylase (1)
